Organism: Syntrophus aciditrophicus SB, genome GCF_000013405.1 (Thermodesulfobacteriota); 1 of 7 orthologous groups of one pathway present.

- DotG, Type IVB secretion/DNA transfer system protein DotG/IcmE, contains pentapeptide repeats (COG1357): SYN_RS02410 (WP_041585271.1, 423 aa), SYN_RS13765 (WP_158302987.1, 301 aa)
Not found in this genome: DotC (COG6034), DotD (COG6035), DotE (COG6036), DotF (COG6037), DotH (COG6038), DotN (COG6039)

Pathway or system: Type IVB secretion/DNA transfer system.
